Photosynthesis > photophosphorylation > photosystem II > photosynthetic acclimation > non-photochemical quenching (NPQ) > qH-type antenna quenching > NPQ-regulatory protein (SOQ1)
Oryza brachyantha, MapMan bin assignment (PLAZA 5.0)

Identifier: 1.1.1.5.3.2.2
Parent bin: Photosynthesis > photophosphorylation > photosystem II > photosynthetic acclimation > non-photochemical quenching (NPQ) > qH-type antenna quenching

Genes assigned to this bin (1):
- OB03G24830
